A KEGG organism pathway
Organism: Lathyrus oleraceus (garden pea) (Eukaryotes > Plants > Eudicots > Pea family)
The steps and any description are KEGG's general ones. This genome's genes are matched to them by orthology.

[Reaction sequence 1]
(1) 5-Phospho-alpha-D-ribose 1-diphosphate <=> 1-(5-Phospho-D-ribosyl)-ATP. 1-(5-Phospho-D-ribosyl)-ATP + Diphosphate <=> ATP + 5-Phospho-alpha-D-ribose 1-diphosphate (R01071, EC 2.4.2.17). Catalysed by ATP phosphoribosyltransferase: 127085867.
(2) 1-(5-Phospho-D-ribosyl)-ATP => Phosphoribosyl-AMP. 1-(5-Phospho-D-ribosyl)-ATP + H2O <=> Phosphoribosyl-AMP + Diphosphate (R04035, EC 3.6.1.31). Catalysed by phosphoribosyl-AMP cyclohydrolase / phosphoribosyl-ATP pyrophosphohydrolase: 127126722.
(3) Phosphoribosyl-AMP => 5-(5-Phospho-D-ribosylaminoformimino)-1-(5-phosphoribosyl)-imidazole-4-carboxamide. Phosphoribosyl-AMP + H2O <=> 5-(5-Phospho-D-ribosylaminoformimino)-1-(5-phosphoribosyl)-imidazole-4-carboxamide (R04037, EC 3.5.4.19). Catalysed by phosphoribosyl-AMP cyclohydrolase / phosphoribosyl-ATP pyrophosphohydrolase: 127126722.
(4) 5-(5-Phospho-D-ribosylaminoformimino)-1-(5-phosphoribosyl)-imidazole-4-carboxamide <=> N-(5'-Phospho-D-1'-ribulosylformimino)-5-amino-1-(5''-phospho-D-ribosyl)-4-imidazolecarboxamide (R04640, EC 5.3.1.16). Catalysed by phosphoribosylformimino-5-aminoimidazole carboxamide ribotide isomerase: 127112431, 127092507, 127092626, 127081351.
(5) N-(5'-Phospho-D-1'-ribulosylformimino)-5-amino-1-(5''-phospho-D-ribosyl)-4-imidazolecarboxamide => D-erythro-1-(Imidazol-4-yl)glycerol 3-phosphate. N-(5'-Phospho-D-1'-ribulosylformimino)-5-amino-1-(5''-phospho-D-ribosyl)-4-imidazolecarboxamide + L-Glutamine <=> D-erythro-1-(Imidazol-4-yl)glycerol 3-phosphate + 1-(5'-Phosphoribosyl)-5-amino-4-imidazolecarboxamide + L-Glutamate (R04558, EC 4.3.2.10). Catalysed by imidazole glycerol-phosphate synthase: 127084895.
(6) D-erythro-1-(Imidazol-4-yl)glycerol 3-phosphate => 3-(Imidazol-4-yl)-2-oxopropyl phosphate. D-erythro-1-(Imidazol-4-yl)glycerol 3-phosphate <=> 3-(Imidazol-4-yl)-2-oxopropyl phosphate + H2O (R03457, EC 4.2.1.19). Catalysed by imidazoleglycerol-phosphate dehydratase: 127091846, 127093091, 127076699.
(7) 3-(Imidazol-4-yl)-2-oxopropyl phosphate <=> L-Histidinol phosphate. L-Histidinol phosphate + 2-Oxoglutarate <=> 3-(Imidazol-4-yl)-2-oxopropyl phosphate + L-Glutamate (R03243, EC 2.6.1.9). Catalysed by histidinol-phosphate aminotransferase: 127076617, 127126704.
(8) L-Histidinol phosphate => L-Histidinol. L-Histidinol phosphate + H2O <=> L-Histidinol + Orthophosphate (R03013, EC 3.1.3.15). Catalysed by inositol-phosphate phosphatase / L-galactose 1-phosphate phosphatase / histidinol-phosphatase: 127083375.
(9) L-Histidinol => L-Histidinal. L-Histidinol + NAD+ <=> L-Histidinal + NADH + H+ (R03012, EC 1.1.1.23). Catalysed by histidinol dehydrogenase: 127075227.
(10) L-Histidinal => L-Histidine. L-Histidinal + H2O + NAD+ <=> L-Histidine + NADH + H+ (R01163, EC 1.1.1.23). Catalysed by histidinol dehydrogenase: 127075227.

[Further reactions]
* Imidazole-4-acetaldehyde => Imidazole-4-acetate. Imidazole-4-acetaldehyde + NAD+ + H2O <=> Imidazole-4-acetate + NADH + H+ (R04065, EC 1.2.1.3). Catalysed by aldehyde dehydrogenase (NAD+): 127087220, 127113365, 127087516, 127118315, 127073904, 127092318, 127074638, 127093277, 127075101, 127075102, 127122061, 127080002, 127082829, 127102697, 127105093, 127130575, 127106799, 127107376, 127136968, 127108262; aldehyde dehydrogenase family 7 member A1: 127135842.
* Carnosine => beta-Alanyl-N(pi)-methyl-L-histidine. S-Adenosyl-L-methionine + Carnosine <=> S-Adenosyl-L-homocysteine + beta-Alanyl-N(pi)-methyl-L-histidine (R02144, EC 2.1.1.22). Catalysed by carnosine N-methyltransferase: 127083397.

The pathway described above: Histidine metabolism - Lathyrus oleraceus (garden pea)
KEGG pathway psat00340
Class: Metabolism > Amino acid metabolism

[Modules complete in this genome]
* Histidine biosynthesis, PRPP => histidine (M00026)
